Pathway: Cobalamin transport and metabolism - Bacillus smithii
KEGG pathway bsm04980
Organism: Bacillus smithii (Prokaryotes > Bacteria > Bacilli > Bacillus)
Derived from the reference map by orthology, which does not show that the pathway is active here.
Class: Organismal Systems > Digestive system

Interactions and regulation (reference wiring, genes placed by orthology)
BSM4216_0833 [MMAB] activates Cob(II)alamin by binding.

Genes
BSM4216_0833: CobIalamin adenosyltransferase PduO [K00798; EC 2.5.1.17]
BSM4216_0750: 5-methyltetrahydrofolate--homocysteine methyltransferase [K00548; EC 2.1.1.13]
